Organism: Lupinus albus
Source: MapMan bin assignment (PLAZA 5.0)

D-galactokinase (2):
Lalb_Chr07g0181971, Lalb_Chr12g0200801

MapMan bin: Carbohydrate metabolism > galactose metabolism
Identifier: 3.7
Parent bin: Carbohydrate metabolism
Child terms with annotated genes: Carbohydrate metabolism > galactose metabolism > D-galactokinase (2)
